Organism: Durio zibethinus
Source: MapMan bin assignment (PLAZA 5.0)

Genes assigned to this bin (50):
Duzib041G0427, Duzib106G2005, Duzib268G1502, Duzib138G1536, Duzib133G1100, Duzib138G0517, Duzib251G0899, Duzib041G0530, Duzib268G0589, Duzib128G0934, Duzib187G1731, Duzib128G0230, Duzib251G0080, Duzib264G0267, Duzib251G0489, Duzib093G0257, Duzib147G0878, Duzib187G0126, Duzib133G0094, Duzib147G1144, Duzib147G1140, Duzib264G0260, Duzib116G0818, Duzib068G0161, Duzib187G0633,
Duzib205G0243, Duzib264G0791, Duzib116G0612, Duzib187G1532, Duzib147G1427, Duzib106G1522, Duzib068G0805, Duzib205G0556, Duzib248G0999, Duzib093G1901, Duzib147G0740, Duzib264G0465, Duzib248G1622, Duzib084G1196, Duzib264G0982, Duzib213G0654, Duzib084G0282, Duzib068G0361, Duzib093G0035, Duzib205G0225, Duzib205G0784, Duzib170G0140, Duzib093G1736, Duzib205G1404, Duzib187G0398

MapMan bin: RNA biosynthesis > transcriptional regulation > Homeobox  transcription factor superfamily > transcription factor (HD-ZIP I/II)
Identifier: 15.5.3.1
Parent bin: RNA biosynthesis > transcriptional regulation > Homeobox  transcription factor superfamily
